Siroheme biosynthesis in Bradyrhizobium shewense

Class: Porphyrin-containing compound metabolism. Proteins placed by automatic annotation (unreviewed entries).

Sub-pathway: sirohydrochlorin from precorrin-2
Step 1 of 1: precorrin-2 dehydrogenase (EC 1.3.1.76). Genes: GA0061098_1003405 (A0A1C3V8F1)
  precorrin-2 + NAD(+) = sirohydrochlorin + NADH + 2 H(+) [RHEA:15613]

Not placed at a step:
Other members. Genes: GA0061098_1001375 (A0A1C3U5C5)
